EMBL GEMs Hydrogenophaga taeniospiralis NBRC 102512: Putative Transporters
Organism: Hydrogenophaga taeniospiralis NBRC 102512
5 reactions.
The model file names no subsystems; reactions are grouped by the subsystem or pathway that their identifiers have in BiGG, VMH, KEGG or MetaCyc, so a group may be only a fragment of its pathway.

reaction | equation | compartment | EC | gene rule | PMID
Cyanate transport via proton symport | Cyanate [extracellular space] + H+ [extracellular space] -> Cyanate [cytosol] + H+ [cytosol] | several | - | - | -
D-galactarte transport via proton symport, reversible | D-Galactarate [extracellular space] + H+ [extracellular space] <-> D-Galactarate [cytosol] + H+ [cytosol] | several | - | - | -
D-glucarate transport via proton symport, reversible | D-Glucarate [extracellular space] + H+ [extracellular space] <-> D-Glucarate [cytosol] + H+ [cytosol] | several | - | - | -
3-hydroxycinnamic acid transport via proton symport, reversible | 3-hydroxycinnamic acid [extracellular space] + H+ [extracellular space] <-> 3-hydroxycinnamic acid [cytosol] + H+ [cytosol] | several | - | - | -
3-(3-hydroxyphenyl)propionate transport via proton symport, reversible | 3-(3-hydroxy-phenyl)propionate [extracellular space] + H+ [extracellular space] <-> 3-(3-hydroxy-phenyl)propionate [cytosol] + H+ [cytosol] | several | - | - | -